RNA biosynthesis > DNA-dependent RNA polymerase (Pol) complexes > Pol V catalytic components
Beta vulgaris, MapMan bin assignment (PLAZA 5.0)

Identifier: 15.1.5
Parent bin: RNA biosynthesis > DNA-dependent RNA polymerase (Pol) complexes
Child terms with annotated genes: RNA biosynthesis > DNA-dependent RNA polymerase (Pol) complexes > Pol V catalytic components > subunit 1 (1); RNA biosynthesis > DNA-dependent RNA polymerase (Pol) complexes > Pol V catalytic components > subunit 2 (1)

RNA biosynthesis > DNA-dependent RNA polymerase (Pol) complexes > Pol V catalytic components > subunit 1 (1):
EL10Ac2g02803

RNA biosynthesis > DNA-dependent RNA polymerase (Pol) complexes > Pol V catalytic components > subunit 2 (1):
EL10Ac2g04112
